Target: ARL4D
Organism: Homo sapiens
Evidence: text mining, prediction, high-throughput screens or automatic expansion of pathway diagrams; not curated as such by hand
Identifier: P49703
Protein name: ADP-ribosylation factor-like protein 4D

Text-mined or predicted regulation:
- Transcription factors without a cited paper, each regulates transcription of ARL4D: CEBPA, CTCF, E2F4, HNF4A [PAZAR, DoRothEA confidence D]; RAD21 [ENCODE-proximal]